Gut microbiome atlas model msp_0558: Arginine and proline metabolism
Organism: unclassified Blautia (metagenomic species pangenome msp_0558)
25 reactions.
The model file names no subsystems; reactions are grouped by the subsystem or pathway that their identifiers have in BiGG, VMH, KEGG or MetaCyc, so a group may be only a fragment of its pathway.

1. L-Arginine carboxy-lyase (rxn00405), EC 4.1.1.19
   L-Arginine + H+ -> CO2 + Agmatine  (cytosol)

2. Agmatine amidinohydrolase (rxn00858), EC 3.5.3.11
   H2O + Agmatine -> Urea + Putrescine  (cytosol)

3. putrescine:2-oxoglutarate aminotransferase (rxn00856), EC 2.6.1.29, 2.6.1.82
   2-Oxoglutarate + Putrescine <-> L-Glutamate + 4-Aminobutanal  (cytosol)

4. ATP:L-glutamate 5-phosphotransferase (rxn00179), EC 2.7.2.11
   ATP + L-Glutamate + H+ <-> ADP + L-Glutamyl 5-phosphate  (cytosol)

5. L-Glutamate-5-semialdehyde:NADP+ 5-oxidoreductase (phosphorylationg) (rxn02373), EC 1.2.1.41
   NADP + Phosphate + L-Glutamate5-semialdehyde <-> NADPH + L-Glutamyl 5-phosphate  (cytosol)

6. Acetyl-CoA:L-glutamate N-acetyltransferase (rxn00192), EC 2.3.1.1
   Acetyl-CoA + L-Glutamate -> CoA + H+ + N-Acetyl-L-glutamate  (cytosol)

7. N2-Acetyl-L-ornithine:L-glutamate N-acetyltransferase (rxn01636), EC 2.3.1.35
   L-Glutamate + N-Acetylornithine <-> Ornithine + N-Acetyl-L-glutamate  (cytosol)

8. L-Ornithine carboxy-lyase (rxn00470), EC 4.1.1.17
   Ornithine + H+ -> CO2 + Putrescine  (cytosol)

9. Carbamoyl-phosphate:L-ornithine carbamoyltransferase (rxn01019), EC 2.1.3.3
   Ornithine + Carbamoylphosphate -> Phosphate + 2 H+ + Citrulline  (cytosol)

10. ATP:N-acetyl-L-glutamate 5-phosphotransferase (rxn01917), EC 2.7.2.8
   ATP + H+ + N-Acetyl-L-glutamate <-> ADP + n-acetylglutamyl-phosphate  (cytosol)

11. N-Acetyl-L-glutamate-5-semialdehyde:NADP+ 5-oxidoreductase (rxn02465), EC 1.2.1.38
   NADP + Phosphate + 2-Acetamido-5-oxopentanoate <-> NADPH + n-acetylglutamyl-phosphate  (cytosol)

12. N2-Acetyl-L-ornithine:2-oxoglutarate aminotransferase (rxn01637), EC 2.6.1.11
   2-Oxoglutarate + N-Acetylornithine <-> L-Glutamate + 2-Acetamido-5-oxopentanoate  (cytosol)

13. 4-Aminobutyraldehyde:NAD+ oxidoreductase (rxn01459), EC 1.2.1.3
   H2O + NADP + 4-Aminobutanal -> NADPH + 2 H+ + GABA  (cytosol)

14. 4-aminobutanal:NAD+ 1-oxidoreductase (rxn01851), EC 1.2.1.19, 1.2.1.3
   H2O + NAD + 4-Aminobutanal -> NADH + 2 H+ + GABA  (cytosol)

15. Agmatine iminohydrolase (rxn01029), EC 3.5.3.12
   H2O + Agmatine -> NH3 + N-Carbamoylputrescine  (cytosol)

16. N-Carbamoylputrescine amidohydrolase (rxn00853), EC 3.5.1.53
   H2O + 2 H+ + N-Carbamoylputrescine -> CO2 + NH3 + Putrescine  (cytosol)

17. N2-Acetyl-L-ornithine amidohydrolase (rxn00469), EC 3.5.1.14, 3.5.1.16
   H2O + N-Acetylornithine -> Acetate + Ornithine  (cytosol)

18. L-Proline:NAD+ 5-oxidoreductase (rxn00929), EC 1.5.1.2
   NAD + L-Proline <-> NADH + H+ + 1-Pyrroline-5-carboxylate  (cytosol)

19. L-Proline:NADP+ 5-oxidoreductase (rxn00931), EC 1.5.1.2
   NADP + L-Proline <-> NADPH + H+ + 1-Pyrroline-5-carboxylate  (cytosol)

20. 5-Aminopentanoate:lipoate oxidoreductase (cyclizing) (rxn02029), EC 1.4.1.12, 1.21.4.1
   H+ + D-Proline + Dihydrolipoate -> 5-Aminopentanoate + Lipoate  (cytosol)

21. trans-4-Hydroxy-L-proline:NAD+ 5-oxidoreductase (rxn02356), EC 1.5.1.2, 1.5.1.12
   NAD + trans-4-Hydroxy-L-proline <-> NADH + H+ + 3-Hydroxy-L-1-pyrroline-5-carboxylate  (cytosol)

22. trans-4-Hydroxy-L-proline:NADP+ 5-oxidoreductase (rxn02358), EC 1.5.1.2, 1.5.1.12
   NADP + trans-4-Hydroxy-L-proline <-> NADPH + H+ + 3-Hydroxy-L-1-pyrroline-5-carboxylate  (cytosol)

23. N4-Acetylaminobutanal:NAD+ oxidoreductase (rxn03423), EC 1.2.1.3
   H2O + NAD + N4-Acetylaminobutanal -> NADH + 2 H+ + 4-Acetamidobutanoate  (cytosol)

24. D-Aspartate:2-oxoglutarate aminotransferase (rxn03426), EC 2.6.1.21
   D-Aspartate + 4-Hydroxy-2-oxoglutarate <-> Oxaloacetate + 4-Hydroxy-L-glutamate  (cytosol)

25. carbamoyl-phosphate:N2-succinyl-L-ornithine carbamoyltransferase (rxn14372), EC 2.1.3.11
   Carbamoylphosphate + N2-Succinyl-L-ornithine <-> Phosphate + N-Succinyl-L-citrulline  (cytosol)